acetaldehyde biosynthesis I

Organism: Citrullus lanatus subsp. vulgaris cv. Charleston Gray
Source: WatermelonCyc enzyme list, placed on PMN pathways by enzyme name (computationally predicted pathway/genome database)

Reactions in order:
1. ethanol + NAD+ <=> acetaldehyde + NADH + H+ (EC 1.1.1.1; ALCOHOL-DEHYDROG-RXN)
   enzyme: alcohol dehydrogenase, encoded by CLCG00G003300, CLCG01G014590, CLCG08G009630, CLCG08G011280, CLCG01G000640, CLCG01G001450, CLCG09G009760, CLCG09G009780, CLCG05G013650, CLCG06G001340

Genes (10): CLCG00G003300, CLCG01G014590, CLCG08G009630, CLCG08G011280, CLCG01G000640, CLCG01G001450, CLCG09G009760, CLCG09G009780, CLCG05G013650, CLCG06G001340

Identifier: PWY-6333
Synonyms: anoxic acetaldehyde biosynthesis; flooding related acetaldehyde biosynthesis
Pathway class: Acetaldehyde Biosynthesis
Linked pathways: pyruvate -> glycolysis I (from glucose 6-phosphate)
Evidence in the reference record: experimental
References: PMID 12857811

Summary (from the reference record of this pathway):
Acetaldehyde is one of the products that are released by plants into the atmosphere. This compound is reactive and of immense interest to atmospheric chemists, who are not able to account for large amounts of biogenic acetaldehyde [PMID 19538397]. This pathway describes the biosynthesis of acetaldehyde under flooding conditions. Under these conditions acetaldehyde is primarily emmited from the roots. One source of acetaldehyde is ethanol, which is produced under anoxic conditions. The ethanol is reduced to acetaldehyde by alcohol dehydrogenase enzymes. Another source for acetaldehyde is pyruvate. The roots use glycosis as the main source of ATP under flooding, resulting in pyruvate formation. The pyruvate is decarboxylated by the pyruvate decarboxylase (PDC) to form acetaldehyde. Pyruvic decarboxylase (PDC) is essential for the survival of plants under anaerobic conditions [PMID 8806407]. Sequence comparison of cis-regulating signals of acetaldehyde dehydrogenase (adh) from different species such as Nicotiana tabacum, Pisum sativum and Zea mays showed that a short stretch of the promoter region may be involved in the anaerobic regulation of plant adh genes [PMID 3309331].
